Hydrogen sulfide biosynthesis in Acidiphilium cryptum JF-5

Class: Sulfur metabolism. Proteins placed by automatic annotation (unreviewed entries).

Sub-pathway: sulfite from sulfate
Step 1 of 3: sulfate adenylyltransferase (EC 2.7.7.4). Genes: cysD (Acry_1318, A5FY47)
  sulfate + ATP + H(+) = adenosine 5'-phosphosulfate + diphosphate [RHEA:18133]
Step 1 of 3: sulfate adenylyltransferase (EC 2.7.7.4); adenylyl-sulfate kinase (EC 2.7.1.25). Genes: cysN (Acry_1319, A5FY48)
  sulfate + ATP + H(+) = adenosine 5'-phosphosulfate + diphosphate [RHEA:18133]
  adenosine 5'-phosphosulfate + ATP = 3'-phosphoadenylyl sulfate + ADP + H(+) [RHEA:24152]

Sub-pathway: hydrogen sulfide from sulfite (NADPH route)
Step 1 of 1: assimilatory sulfite reductase (NADPH) (EC 1.8.1.2). Genes: Acry_2801 (A5G2B0)
  hydrogen sulfide + 3 NADP(+) + 3 H2O = sulfite + 3 NADPH + 4 H(+) [RHEA:13801]
